Serine biosynthesis in Hoyosella subflava DQS3-9A1

Genome GCF_000214175.1 (Actinomycetota); 4 of 4 orthologous groups present.

- SerA, Phosphoglycerate dehydrogenase (COG0111; EC 1.1.1.95): AS9A_RS13880 (WP_013807679.1, 346 aa), AS9A_RS14460 (WP_013807801.1, 326 aa), AS9A_RS15360 (WP_013807986.1, 531 aa), AS9A_RS17220 (WP_202798173.1, 323 aa)
  (2R)-3-phosphoglycerate + NAD(+) = 3-phosphooxypyruvate + NADH + H(+)
- SerC, Phosphoserine aminotransferase (COG1932; EC 2.6.1.52): AS9A_RS04125 (WP_013805652.1, 378 aa)
  (1) O-phospho-L-serine + 2-oxoglutarate = 3-phosphooxypyruvate + L-glutamate. (2) 4-(phosphooxy)-L-threonine + 2-oxoglutarate = (R)-3-hydroxy-2-oxo-4-phosphooxybutanoate + L-glutamate
- SerB, Phosphoserine phosphatase (COG0560; EC 3.1.3.3): AS9A_RS01355 (WP_237707861.1, 273 aa), AS9A_RS03110 (WP_049793833.1, 307 aa), AS9A_RS17415 (WP_013808423.1, 408 aa), AS9A_RS19435 (WP_013808847.1, 477 aa)
  (1) O-phospho-L-serine + H2O = L-serine + phosphate. (2) O-phospho-D-serine + H2O = D-serine + phosphate
- GlyA, Glycine/serine hydroxymethyltransferase (COG0112; EC 2.1.2.1): AS9A_RS04850 (WP_013805802.1, 441 aa), AS9A_RS15690 (WP_013808053.1, 435 aa), AS9A_RS16325 (WP_013808197.1, 433 aa)
  (6R)-5,10-methylene-5,6,7,8-tetrahydrofolate + glycine + H2O = (6S)-5,6,7,8-tetrahydrofolate + L-serine
